(R)-pantothenate biosynthesis in Psychrobacillus insolitus

Class: Cofactor biosynthesis. Proteins placed by automatic annotation (unreviewed entries).

Sub-pathway: (R)-pantoate from 3-methyl-2-oxobutanoate
Step 1 of 2: 3-methyl-2-oxobutanoate hydroxymethyltransferase (EC 2.1.2.11). Genes: panB (C7437_101804, A0A2W7N6Q5)
  (6R)-5,10-methylene-5,6,7,8-tetrahydrofolate + 3-methyl-2-oxobutanoate + H2O = 2-dehydropantoate + (6S)-5,6,7,8-tetrahydrofolate [RHEA:11824]
Step 2 of 2: 2-dehydropantoate 2-reductase (EC 1.1.1.169). Genes: C7437_1011180 (A0A2W7MLL4), C7437_1011118 (A0A2W7PI38)
  (R)-pantoate + NADP(+) = 2-dehydropantoate + NADPH + H(+) [RHEA:16233]

Sub-pathway: beta-alanine from L-aspartate
Step 1 of 1: aspartate 1-decarboxylase (EC 4.1.1.11). Genes: panD (C7437_101802, A0A2W7MV42)
  L-aspartate + H(+) = beta-alanine + CO2 [RHEA:19497]

Sub-pathway: (R)-pantothenate from (R)-pantoate and beta-alanine
Step 1 of 1: pantoate--beta-alanine ligase (AMP-forming) (EC 6.3.2.1). Genes: panC (C7437_101803, A0A2W7MK46)
  (R)-pantoate + beta-alanine + ATP = (R)-pantothenate + AMP + diphosphate + H(+) [RHEA:10912]
